ENSCJAG00000038602
Organism: Callithrix jacchus

Ligands in cell-cell communication lists:
1. CD24: listed by ConnectomeDB2025; inferred from the human pair; PMID 20351695
2. LGALS3BP: listed by ConnectomeDB2025; inferred from the human pair; PMID 25320078
3. SELPLG: listed by ConnectomeDB2025; inferred from the human pair; PMID 27892504